Organism: Olea europaea
Source: MapMan bin assignment (PLAZA 5.0)

Genes assigned to this bin (3):
- Oeu001974.1
- Oeu028358.1
- Oeu015276.1

MapMan bin: Phytohormone action > brassinosteroid > perception and signal transduction > receptor complex > receptor protein kinase (BRI/BRL)
Identifier: 11.3.2.1.1
Parent bin: Phytohormone action > brassinosteroid > perception and signal transduction > receptor complex
